Organism: Paracidovorax anthurii. Proteins placed by automatic annotation (unreviewed entries).

Member: 4-hydroxybenzoate polyprenyltransferase (EC 2.5.1.39). Genes: ubiA (AX018_101593, A0A328ZKA0)
  all-trans-octaprenyl diphosphate + 4-hydroxybenzoate = 4-hydroxy-3-(all-trans-octaprenyl)benzoate + diphosphate [RHEA:27782]
Member: 2-methoxy-6-polyprenyl-1,4-benzoquinol methylase (EC 2.1.1.201); demethylmenaquinone methyltransferase (EC 2.1.1.163). Genes: ubiE (AX018_101217, A0A328ZPD5)
  a 2-methoxy-6-(all-trans-polyprenyl)benzene-1,4-diol + S-adenosyl-L-methionine = a 5-methoxy-2-methyl-3-(all-trans-polyprenyl)benzene-1,4-diol + S-adenosyl-L-homocysteine + H(+) [RHEA:28286]
  a 2-demethylmenaquinol + S-adenosyl-L-methionine = a menaquinol + S-adenosyl-L-homocysteine + H(+) [RHEA:42640]
Member: 3-demethylubiquinol 3-O-methyltransferase (EC 2.1.1.64); 2-polyprenyl-6-hydroxyphenol methylase (EC 2.1.1.222). Genes: ubiG (AX018_100557, A0A328ZHV5)
  a 3-demethylubiquinol + S-adenosyl-L-methionine = a ubiquinol + S-adenosyl-L-homocysteine + H(+) [RHEA:44380]
  a 3-(all-trans-polyprenyl)benzene-1,2-diol + S-adenosyl-L-methionine = a 2-methoxy-6-(all-trans-polyprenyl)phenol + S-adenosyl-L-homocysteine + H(+) [RHEA:31411]
Member: 3-demethoxyubiquinol 3-hydroxylase (EC 1.14.99.60). Genes: coq7 (AX018_1003198, A0A328ZKR4)
  a 5-methoxy-2-methyl-3-(all-trans-polyprenyl)benzene-1,4-diol + AH2 + O2 = a 3-demethylubiquinol + A + H2O [RHEA:50908]
Other members. Genes: ubiB (AX018_101214, A0A328ZG12), AX018_1001211 (A0A328ZLV5)

Pathway: ubiquinone biosynthesis (cofactor biosynthesis) in Paracidovorax anthurii.
